Nitrate reduction (assimilation) in Dyella solisilvae

Class: Nitrogen metabolism. Proteins placed by automatic annotation (unreviewed entries).

Other members. Genes: DVT68_03020 (A0A370KB40)
